Carbohydrate-active enzymes of one genome, by CAZy family (JGI protein ids).
Glycoside Hydrolases (GH) in 274 proteins; GlycosylTransferases (GT) in 99 proteins; Polysaccharide Lyases (PL) in 12 proteins; Carbohydrate Esterases (CE) in 30 proteins; Auxiliary Activitys (AA) in 108 proteins; Carbohydrate-Binding Modules (CBM) in 49 proteins

GH1 (3): 194062; 127162; 89738
GH2 (11): 285457; 278657; 253130; 279836; 271887; 51951; 246431; 278359; 247779; 245098; 287876
GH3 (20): 287950; 259527; 139150; 271236; 279480; 213733; 229258; 290530; 174520; 242509; 278628; 279008; 292043; 290732; 265540; 244083; 71041; 194064; 276398; 287232
GH5 (17): 129468; 249692; 190763; 249520; 253113; 199401; 63798; 287221; 146408; 271934; 271467; 253293; 82059; 79790; 273152; 271893; 255056
GH6 (2): 250897; 291692
GH7 (5): 200343; 271257; 271343; 191357; 268381
GH10 (3): 33318; 154438; 20245
GH10+CBM1 (1): 261305
GH11 (3): 135146; 80424; 74494
GH13 (3): 252025; 213854; 267413
GH13+GH133 (1): 250176
GH15 (1): 249536
GH15+CBM20 (1): 288364
GH16 (15): 248318; 276005; 256424; 272971; 286178; 67674; 276549; 253999; 248315; 279343; 120221; 250078; 261787; 275815; 243980
GH16+CBM1 (1): 291348
GH17 (8): 197654; 23154; 54719; 10010; 260666; 257403; 252985; 247247
GH18 (13): 123734; 128921; 93014; 260013; 238665; 283655; 234443; 200713; 284517; 257854; 287089; 282118; 283206
GH18+CBM1 (1): 182132
GH18+CBM18 (1): 287312
GH18+CBM18+GH18 (1): 264979
GH20 (2): 89452; 288221
GH25 (1): 255651
GH26 (1): 290454
GH27 (2): 291131; 274673
GH28 (2): 289180; 288310
GH29 (2): 250178; 84781
GH30 (4): 283043; 290889; 291876; 289944
GH31 (6): 73495; 254579; 252749; 242128; 249278; 139303
GH32 (1): 270249
GH35 (4): 260475; 191634; 78201; 206320
GH36 (2): 261594; 248866
GH37 (2): 243009; 239755
GH38 (1): 249788
GH43 (13): 277045; 249195; 236246; 261682; 262963; 257604; 240071; 244506; 287589; 194106; 290258; 253543; 175902
GH43+CBM35 (3): 134688; 279809; 99317
GH43+CBM91 (4): 16397; 275414; 288604; 260848
GH43+CBMnc (3): 262866; 288627; 268362
GH45 (1): 248750
GH47 (9): 264247; 19055; 285214; 121364; 249131; 248780; 128090; 270248; 271779
GH51 (2): 176755; 184521
GH53 (1): 288131
GH54 (1): 141816
GH55 (7): 251300; 220141; 271455; 210669; 293048; 190448; 271941
GH62 (1): 283342
GH63 (1): 254452
GH64 (3): 117587; 137004; 252881
GH67 (1): 255504
GH71 (2): 29346; 284991
GH72 (3): 182401; 221583; 181709
GH72+CBM43 (2): 243846; 256112
GH74 (1): 260701
GH75 (2): 263487; 270913
GH76 (11): 147963; 272021; 269111; 42591; 226662; 195919; 268124; 105968; 250510; 267831; 17606
GH78 (3): 124775; 287782; 198562
GH79 (7): 233229; 192406; 87102; 236681; 293126; 286849; 263849
GH81 (1): 287982
GH88 (1): 276191
GH92 (7): 100128; 265686; 266375; 250748; 70956; 259151; 260201
GH93 (4): 284201; 246206; 81982; 32233
GH94 (1): 120491
GH95 (1): 126287
GH105 (3): 127183; 269475; 228832
GH115 (1): 250474
GH125 (3): 281773; 263490; 255165
GH127 (2): 268217; 264945
GH128 (4): 284019; 265380; 275108; 266750
GH131 (1): 279199
GH132 (2): 158673; 282560
GH142 (1): 258096
GH146+GH146 (1): 126565
GH152 (1): 134570
GH154 (1): 254479
GH195 (1): 52537
GHnc (7): 165516; 286850; 278249; 148823; 249190; 245581; 67007
GT1 (12): 188262; 250617; 270290; 64379; 287756; 85467; 145192; 276501; 171166; 146374; 241774; 126096
GT2 (12): 287284; 282225; 249983; 7230; 32438; 240496; 257381; 267967; 144360; 264569; 258133; 284748
GT3 (1): 258450
GT4 (5): 254834; 286125; 286034; 218471; 211204
GT8 (4): 284914; 95801; 272783; 64588
GT15 (6): 165926; 140722; 146892; 143842; 272239; 254189
GT17 (1): 161
GT20 (3): 99674; 166672; 287894
GT21 (1): 265859
GT22 (4): 261533; 20562; 240073; 35689
GT24 (1): 252938
GT31 (3): 244398; 185370; 259108
GT32 (3): 293235; 86267; 205657
GT33 (1): 272115
GT34 (2): 278572; 245631
GT35 (1): 162353
GT39 (3): 291022; 278422; 231374
GT41 (1): 273075
GT48 (1): 48925
GT50 (1): 264114
GT57 (2): 160726; 118399
GT58 (1): 274593
GT59 (1): 132386
GT62 (4): 230508; 66945; 22694; 257425
GT66 (1): 367
GT69 (2): 159975; 123780
GT76 (1): 253402
GT90 (5): 154367; 249095; 39741; 259878; 260069
GT139 (1): 261684
GTnc (15): 286234; 245396; 275562; 271289; 239997; 228972; 117552; 292614; 293026; 290925; 288789; 277508; 291160; 130600; 197551
PL1 (2): 286984; 266107
PL3 (1): 270386
PL4 (5): 290126; 179337; 12028; 272104; 273288
PL20 (2): 292229; 90293
PL26 (1): 257770
PL42 (1): 176118
CE1 (6): 273823; 245995; 293161; 286554; 47855; 252609
CE1+CBM1 (1): 26811
CE3 (2): 104655; 276871
CE4 (2): 261458; 255185
CE5 (6): 198008; 244895; 284136; 80110; 270165; 261640
CE8 (1): 290130
CE8+CE8+CE8+CE8+CE8 (1): 259414
CE9 (1): 139139
CE12 (2): 85932; 225122
CE15 (3): 272993; 290195; 102406
CE16 (2): 265759; 253332
CEnc (1): 204146
AA1 (11): 275378; 222221; 280138; 288878; 246321; 259606; 4182; 241553; 271833; 268404; 226699
AA2 (4): 266293; 258429; 260771; 24331
AA3 (37): 292439; 251075; 42452; 263964; 247447; 59491; 290653; 251051; 252527; 276205; 287907; 278647; 272207; 18272; 290282; 287222; 252461; 292404; 252521; 263424; 250032; 247529; 279593; 276011; 282714; 289216; 93001; 290307; 288980; 279569; 277950; 289086; 262686; 260017; 254762; 290256; 267618
AA4 (2): 127847; 287323
AA5 (1): 283498
AA6 (1): 103796
AA7 (2): 289043; 290954
AA8 (3): 84698; 179542; 82400
AA8+AA3 (1): 66638
AA8+AA3+CBM1 (1): 131262
AA9 (29): 279027; 283727; 290987; 260636; 173813; 66598; 289204; 53360; 102445; 107268; 145232; 291698; 246255; 51253; 281464; 284404; 275439; 276207; 194440; 194772; 257579; 274041; 290507; 254947; 121538; 11066; 85550; 199539; 8086
AA9+CBM1 (4): 288498; 190052; 292686; 198656
AA11 (3): 120563; 245783; 111804
AA12 (3): 180073; 272352; 283627
AA13+CBM20 (1): 135216
AA14 (1): 292325
AA16 (1): 170686
AAnc (1): 287927
CBM1+GH5 (1): 278082
CBM1+GH6 (1): 273793
CBM18 (1): 273136
CBM18+CBM18+CBM18+CE4 (1): 1253
CBM18+CE4+CBM18 (1): 90621
CBM18+GH16 (1): 270284
CBM18+GH18 (2): 184861; 278976
CBM21 (1): 271861
CBM48 (1): 282459
CBM48+GH13 (1): 248013
CBM50 (2): 42292; 278977
CBM50+CBM18+CBM18+CBM18 (1): 190452
CBM50+CBM50 (1): 282615
CBM50+CBM50+CBM18+GH18 (1): 273565
CBM50+CBM50+CBM18+GH18+CBM24 (1): 276938
CBM50+CBM50+CBM50 (1): 246247
CBM52 (1): 252722
CBMnc (1): 284933

Name of this entry: Hypoxylon monticulosum FL0542 v1.0 (Hypmon1).